A KEGG organism pathway
Organism: Portunus trituberculatus (swimming crab) (Eukaryotes > Animals > other Arthropods > Crustaceans)
Genes are placed on KEGG's reference pathway by orthology. The organism may not use every step.

Reaction sequence 1:
1) Pyruvate + Thiamin diphosphate => 2-(alpha-Hydroxyethyl)thiamine diphosphate. Pyruvate + Thiamin diphosphate <=> 2-(alpha-Hydroxyethyl)thiamine diphosphate + CO2 (R00014, EC 1.2.4.1). Catalysed by pyruvate dehydrogenase E1 component subunit alpha: 123498906; pyruvate dehydrogenase E1 component subunit beta: Pdhb (123513702).
2) 2-(alpha-Hydroxyethyl)thiamine diphosphate + Enzyme N6-(lipoyl)lysine <=> [Dihydrolipoyllysine-residue acetyltransferase] S-acetyldihydrolipoyllysine + Thiamin diphosphate (R03270, EC 1.2.4.1). Catalysed by pyruvate dehydrogenase E1 component subunit alpha: 123498906; pyruvate dehydrogenase E1 component subunit beta: Pdhb.
3) [Dihydrolipoyllysine-residue acetyltransferase] S-acetyldihydrolipoyllysine <=> Acetyl-CoA + Enzyme N6-(dihydrolipoyl)lysine. Acetyl-CoA + Enzyme N6-(dihydrolipoyl)lysine <=> CoA + [Dihydrolipoyllysine-residue acetyltransferase] S-acetyldihydrolipoyllysine (R02569, EC 2.3.1.12). Catalysed by pyruvate dehydrogenase E2 component (dihydrolipoyllysine-residue acetyltransferase): muc (123511313).
- Alternative to steps 1-3: Pyruvate => Acetyl-CoA. Pyruvate + CoA + NAD+ <=> Acetyl-CoA + CO2 + NADH + H+ (R00209, EC 1.2.1.104). Catalysed by pyruvate dehydrogenase E1 component subunit alpha: 123498906; pyruvate dehydrogenase E1 component subunit beta: Pdhb; dihydrolipoyl dehydrogenase: 123504588; pyruvate dehydrogenase E2 component (dihydrolipoyllysine-residue acetyltransferase): muc.
4) Enzyme N6-(dihydrolipoyl)lysine <=> Enzyme N6-(lipoyl)lysine. Enzyme N6-(dihydrolipoyl)lysine + NAD+ <=> Enzyme N6-(lipoyl)lysine + NADH + H+ (R07618, EC 1.8.1.4). Catalysed by dihydrolipoyl dehydrogenase: 123504588.

Further reactions:
- (S)-Malate <=> Pyruvate + CO2. (S)-Malate + NADP+ <=> Pyruvate + CO2 + NADPH + H+ (R00216, EC 1.1.1.40). Catalysed by malate dehydrogenase (oxaloacetate-decarboxylating)(NADP+): 123502777.
- Oxaloacetate <=> (S)-Malate. (S)-Malate + NAD+ <=> Oxaloacetate + NADH + H+ (R00342, EC 1.1.1.37). Catalysed by malate dehydrogenase: Mdh1 (123503964); malate dehydrogenase: Mdh2 (123509426).
- Phosphoenolpyruvate => Pyruvate. ATP + Pyruvate <=> ADP + Phosphoenolpyruvate (R00200, EC 2.7.1.40). Catalysed by pyruvate kinase: 123511015.
- Acetyl phosphate => Acetate. Acetyl phosphate + H2O <=> Acetate + Orthophosphate (R00317, EC 3.6.1.7). Catalysed by acylphosphatase: 123504771, 123512324.
- Acetate <=> Acetyl adenylate. ATP + Acetate <=> Diphosphate + Acetyl adenylate (R00316, EC 6.2.1.1). Catalysed by acetyl-CoA synthetase: 123504039, AcCoAS (123516151).
- Acetyl adenylate <=> Acetyl-CoA. Acetyl adenylate + CoA <=> AMP + Acetyl-CoA (R00236, EC 6.2.1.1). Catalysed by acetyl-CoA synthetase: 123504039, AcCoAS.
- Acetyl-CoA => Acetoacetyl-CoA. 2 Acetyl-CoA <=> CoA + Acetoacetyl-CoA (R00238, EC 2.3.1.9). Catalysed by acetyl-CoA C-acetyltransferase: Acat2 (123506356), Acat1 (123509064).
- Pyruvate => Oxaloacetate. ATP + Pyruvate + HCO3- <=> ADP + Orthophosphate + Oxaloacetate (R00344, EC 6.4.1.1). Catalysed by pyruvate carboxylase: PCB (123516208).
- Acetyl-CoA => Malonyl-CoA. ATP + Acetyl-CoA + HCO3- <=> ADP + Orthophosphate + Malonyl-CoA (R00742, EC 6.4.1.2). Catalysed by acetyl-CoA carboxylase / biotin carboxylase 1: ACC (123507376).
- Phosphoenolpyruvate => Pyruvate. Nucleoside triphosphate + Pyruvate <=> NDP + Phosphoenolpyruvate (R02320, EC 2.7.1.40). Catalysed by pyruvate kinase: 123511015.
- Oxaloacetate <=> Phosphoenolpyruvate. GTP + Oxaloacetate <=> GDP + Phosphoenolpyruvate + CO2 (R00431, EC 4.1.1.32). Catalysed by phosphoenolpyruvate carboxykinase (GTP): 123510100, 123510101.
- Oxaloacetate <=> Phosphoenolpyruvate. ITP + Oxaloacetate <=> IDP + Phosphoenolpyruvate + CO2 (R00726, EC 4.1.1.32). Catalysed by phosphoenolpyruvate carboxykinase (GTP): 123510100, 123510101.
- (S)-Malate <=> Fumarate. (S)-Malate <=> Fumarate + H2O (R01082, EC 4.2.1.2). Catalysed by fumarate hydratase, class II: 123505249.
- (S)-Lactate <=> Pyruvate. (S)-Lactate + NAD+ <=> Pyruvate + NADH + H+ (R00703, EC 1.1.1.27). Catalysed by L-lactate dehydrogenase: 123504847.
- Ethanol <=> Acetaldehyde. Ethanol + NADP+ <=> Acetaldehyde + NADPH + H+ (R00746, EC 1.1.1.2). Catalysed by alcohol dehydrogenase (NADP+): 123503660, 123504068.
- Acetaldehyde <=> Acetate. Acetaldehyde + NAD+ + H2O <=> Acetate + NADH + H+ (R00710, EC 1.2.1.3). Catalysed by aldehyde dehydrogenase (NAD+): Aldh (123502888), 123511224, 123520828; aldehyde dehydrogenase family 9 member A1: 123515200; aldehyde dehydrogenase family 7 member A1: Aldh7A1 (123520370).
- Ethanol <=> Acetaldehyde. Ethanol + NAD+ <=> Acetaldehyde + NADH + H+ (R00754, EC 1.1.1.1). Catalysed by S-(hydroxymethyl)glutathione dehydrogenase / alcohol dehydrogenase: Fdh (123520515).
- (R)-S-Lactoylglutathione => (R)-Lactate. (R)-S-Lactoylglutathione + H2O <=> Glutathione + (R)-Lactate (R01736, EC 3.1.2.6). Catalysed by hydroxyacylglutathione hydrolase: tzn (123512704).
- (R)-Lactaldehyde <=> Methylglyoxal. (R)-Lactaldehyde + NAD+ <=> Methylglyoxal + NADH + H+ (R02527, EC 1.1.1.79). Catalysed by glyoxylate/hydroxypyruvate reductase: 123509885.
- (R)-S-Lactoylglutathione <=> Methylglyoxal. (R)-S-Lactoylglutathione <=> Glutathione + Methylglyoxal (R02530, EC 4.4.1.5). Catalysed by lactoylglutathione lyase: Glo1 (123513557).

Other genes on the map:
- 123519641: pyruvate dehydrogenase protein X component, mitochondrial-like isoform X1 [K13997]

Compounds on the reference map, across all species:
Pyruvate; Acetyl-CoA; Acetate; Oxaloacetate; Succinate; Formate; Thiamin diphosphate; Phosphoenolpyruvate; Malonyl-CoA; Acetaldehyde; Fumarate; (S)-Malate; (S)-Lactate; Acetyl phosphate; (R)-Lactate; Acetoacetyl-CoA; (S)-Lactaldehyde; Ethanol; Methylglyoxal; (R)-Lactaldehyde; (R)-2-Hydroxybutane-1,2,4-tricarboxylate; (R)-2-Ethylmalate; alpha-Isopropylmalate; Acetylenedicarboxylate; (R)-S-Lactoylglutathione; 2-Hydroxyethylenedicarboxylate; 2-(alpha-Hydroxyethyl)thiamine diphosphate; Acetyl adenylate; 2-Propylmalate; Enzyme N6-(lipoyl)lysine; Enzyme N6-(dihydrolipoyl)lysine; [Dihydrolipoyllysine-residue acetyltransferase] S-acetyldihydrolipoyllysine

This pathway is Pyruvate metabolism - Portunus trituberculatus (swimming crab).
KEGG pathway ptru00620
Class: Metabolism > Carbohydrate metabolism

Modules complete in this genome:
- Pyruvate oxidation, pyruvate => acetyl-CoA (M00307)

Related pathways:
- Glycolysis / Gluconeogenesis; Citrate cycle (TCA cycle); Fatty acid biosynthesis; Alanine, aspartate and glutamate metabolism; Glycine, serine and threonine metabolism; Valine, leucine and isoleucine biosynthesis; Lysine biosynthesis; Glyoxylate and dicarboxylate metabolism; Propanoate metabolism; Butanoate metabolism; Nicotinate and nicotinamide metabolism
